Organism: Lentilactobacillus curieae. Proteins placed by automatic annotation (unreviewed entries).

Sub-pathway: 7,8-dihydroneopterin triphosphate from GTP
Step 1 of 1: GTP cyclohydrolase I (EC 3.5.4.16); 2-amino-4-hydroxy-6-hydroxymethyldihydropteridine diphosphokinase (EC 2.7.6.3). Genes: folE (PL11_009010, A0A1S6QKD0)
  GTP + H2O = 7,8-dihydroneopterin 3'-triphosphate + formate + H(+) [RHEA:17473]
  6-hydroxymethyl-7,8-dihydropterin + ATP = (7,8-dihydropterin-6-yl)methyl diphosphate + AMP + H(+) [RHEA:11412]

Pathway: 7,8-dihydroneopterin triphosphate biosynthesis (cofactor biosynthesis) in Lentilactobacillus curieae.
